Organism: Spirodela polyrhiza
Source: MapMan bin assignment (MapMan store resource 545)

Genes assigned to this bin (1):
- spipo2g0033800

MapMan bin: RNA biosynthesis > DNA-dependent RNA polymerase complexes > RNA polymerase V complex > subunit NRPE1
Identifier: 15.1.5.1
Parent bin: RNA biosynthesis > DNA-dependent RNA polymerase complexes > RNA polymerase V complex
